A KEGG organism pathway
Organism: Anarhichas minor (spotted wolffish) (Eukaryotes > Animals > Fishes > other Teleostei)
Projected from a reference pathway through KEGG orthologs, so not all of it need apply to this organism.
Only part of this genome's gene assignments is listed here.

## Interactions and regulation (reference wiring, genes placed by orthology)
* Key: -> activation, -| inhibition, => induced expression, =| repressed expression, --- binding, -+- dissociation, ..> indirect effect, -/- lost interaction, ... state change.
* rspo1/rspo2/rspo3 is linked to lgr4/lgr6 (relation type not given)
* rspo1/rspo2/rspo3 -| rnf43; znrf3
* znrf3 -| fzd2 group (fzd2, fzd3a, fzd4, fzd5, fzd8a, fzd6, fzd9b, fzd10, 142956496 [FZD5_8])
* rnf43 -| fzd2 group
* notum1a/notum1b -| wnt4 group (wnt4, wnt4b, wnt5a, wnt5b, wnt6b, wnt10b, wnt10a, wnt11, wnt1)
* wnt4 group -> fzd2 group; lrp5/lrp6
* lrp5/lrp6 --- fzd2 group
* sfrp2/frzb -| wnt4 group; fzd2 group
* prkacaa group (prkacaa, prkacba, prkacbb, 142948413 [PKA]) --- psen1
* prkacaa group -| gsk3ba
* prkacaa group phosphorylates ctnnb1/142965130 [CTNNB1]
* gsk3ba -| ctnnb1/142965130 [CTNNB1] (phosphorylation)
* psen1 -> ctnnb1/142965130 [CTNNB1]
* csnk1a1 --- axin2/142949759 [AXIN1]/142949476 [AXIN2]; ctnnb1/142965130 [CTNNB1]
* axin2/142949759 [AXIN1]/142949476 [AXIN2] --- gsk3ba; apc/apc2; ctnnb1/142965130 [CTNNB1]
* apc/apc2 --- ctnnb1/142965130 [CTNNB1]
* map3k7 phosphorylates nlk1/nlk2
* dkk2 -| lrp5/lrp6
* bambia -> lrp5/lrp6; fzd2 group (binding/association)
* apcdd1l -| wnt4 group; lrp5/lrp6
* apc/apc2 --- skp1
* cacybp --- skp1
* fbxw11a ubiquitinates ctnnb1/142965130 [CTNNB1]
* fbxw11a --- skp1
* skp1 --- 142937755 [CUL1]
* 142937755 [CUL1] --- rbx1
* prickle1a group (prickle1a, prickle2b, 142959189 [PRICKLE], 142970907 [PRICKLE]) --- 142953058 [VANGL]
* wnt11 -> fzd2 group
* fzd2 group --- gpc4; ror1/ror2; ryk
* rac2 -> mapk8a group (mapk8a, mapk10, mapk8b, mapk9)
* wnt5a/wnt5b -> fzd2 group
* fzd2 group ..> plcb1l group (plcb1l, plcb4b, plcb3, plcb2, 142964051 [PLCB])
* plcb1l group is linked to camk2a group (camk2a, camk2d1, camk2d2, camk2b2, 142931676 [CAMK2], 142952019 [CAMK2], 142964650 [CAMK2]), ppp3cca group (ppp3cca, ppp3ccb, ppp3ca, ppp3cb, ppp3r1a, ppp3r1b, 142971690 [PPP3C]) and prkcab/prkcaa/prkcg via Calcium cation
* ppp3cca group dephosphorylates nfatc1 group (nfatc1, nfatc3a, nfatc4, 142955197 [NFATC1])

## Genes
* wnt4 (142955478): wingless-type MMTV integration site family, member 4 [K00408]
* wnt4b (142969272): wingless-type MMTV integration site family, member 4 [K00408]
* wnt5a (142955324): wingless-type MMTV integration site family, member 5 [K00444]
* wnt5b (142971221): wingless-type MMTV integration site family, member 5 [K00444]
* wnt6b (142963896): wingless-type MMTV integration site family, member 6 [K00445]
* wnt10b (142949415): wingless-type MMTV integration site family, member 10 [K01357]
* wnt10a (142963912): wingless-type MMTV integration site family, member 10 [K01357]
* wnt11 (142960451): wingless-type MMTV integration site family, member 11 [K01384]
* apc (142933913): adenomatosis polyposis coli protein [K02085]
* apc2 (142935095): adenomatosis polyposis coli protein [K02085]
* ctnnb1 (142938160): catenin beta 1 [K02105]
* 142965130: catenin beta 1 [K02105]
* 142949759: axin 1 [K02157]
* dkk2 (142950146): dickkopf 1/2/4 [K02165]
* sfrp2 (142950139): secreted frizzled-related protein 2 [K02176]
* fzd2 (142936726): frizzled 2 [K02235]
* fzd3a (142941583): frizzled 3 [K02329]
* fzd4 (142959198): frizzled 4 [K02354]
* fzd5 (142938569): frizzled 5/8 [K02375]
* 142956496: frizzled 5/8 [K02375]
* fzd8a (142971875): frizzled 5/8 [K02375]
* fzd6 (142955144): frizzled 6 [K02376]
* prkcab (142944856): classical protein kinase C alpha type [K02677; EC 2.7.11.13]
* prkcaa (142948351): classical protein kinase C alpha type [K02677; EC 2.7.11.13]
* fzd9b (142959258): frizzled 9/10 [K02842]
* fzd10 (142964260): frizzled 9/10 [K02842]
* lrp5 (142931832): low density lipoprotein receptor-related protein 5/6 [K03068]
* lrp6 (142970826): low density lipoprotein receptor-related protein 5/6 [K03068]
* gsk3ba (142966767): glycogen synthase kinase 3 beta [K03083; EC 2.7.11.26]
* skp1 (142960573): S-phase kinase-associated protein 1 [K03094]
* csnk2b (142965304): casein kinase II subunit beta [K03115]
* 142969181: casein kinase II subunit beta [K03115]
* wnt1 (142949407): wingless-type MMTV integration site family, member 1 [K03209]
* nkd1 (142933829): naked cuticle [K03213]
* nkd2b (142969553): naked cuticle [K03213]
* 142937755: cullin 1 [K03347]
* fbxw11a (142963231): F-box and WD-40 domain protein 1/11 [K03362]
* rbx1 (142942545): E3 ubiquitin-protein ligase RBX1 [K03868; EC 2.3.2.32]
* lgr4 (142970098): leucine-rich repeat-containing G protein-coupled receptor 4 [K04309]
* prkacaa (142944750): protein kinase A [K04345; EC 2.7.11.11]
* prkacba (142946628): protein kinase A [K04345; EC 2.7.11.11]
* 142948413: protein kinase A [K04345; EC 2.7.11.11]
* prkacbb (142956234): protein kinase A [K04345; EC 2.7.11.11]
* ppp3cca (142933863): serine/threonine-protein phosphatase 2B catalytic subunit [K04348; EC 3.1.3.16]
* ppp3ccb (142939704): serine/threonine-protein phosphatase 2B catalytic subunit [K04348; EC 3.1.3.16]
* ppp3ca (142960162): serine/threonine-protein phosphatase 2B catalytic subunit [K04348; EC 3.1.3.16]
* ppp3cb (142963190): serine/threonine-protein phosphatase 2B catalytic subunit [K04348; EC 3.1.3.16]
* 142971690: serine/threonine-protein phosphatase 2B catalytic subunit [K04348; EC 3.1.3.16]
* myca (142937581): Myc proto-oncogene protein [K04377]
* axin2 (142944858): axin 2 [K04385]
* 142949476: axin 2 [K04385]
* map3k7 (142941678): mitogen-activated protein kinase kinase kinase 7 [K04427; EC 2.7.11.25]
* mapk8a (142932716): mitogen-activated protein kinase 8/9/10 (c-Jun N-terminal kinase) [K04440; EC 2.7.11.24]
* mapk10 (142946468): mitogen-activated protein kinase 8/9/10 (c-Jun N-terminal kinase) [K04440; EC 2.7.11.24]
* mapk8b (142951546): mitogen-activated protein kinase 8/9/10 (c-Jun N-terminal kinase) [K04440; EC 2.7.11.24]
* mapk9 (142962709): mitogen-activated protein kinase 8/9/10 (c-Jun N-terminal kinase) [K04440; EC 2.7.11.24]
* 142955197: nuclear factor of activated T-cells, cytoplasmic 1 [K04446]
* nfatc1 (142965447): nuclear factor of activated T-cells, cytoplasmic 1 [K04446]
* jun (142946324): transcription factor AP-1 [K04448]
* nlk1 (142937893): nemo like kinase [K04468; EC 2.7.11.24]
* nlk2 (142939595): nemo like kinase [K04468; EC 2.7.11.24]
* sox17 (142937550): transcription factor SOX17 (SOX group F) [K04495]
* ctbp2a (142931775): C-terminal binding protein [K04496; EC 1.1.1.428]
* 142951357: C-terminal binding protein [K04496; EC 1.1.1.428]
* ctbp1l (142962540): C-terminal binding protein [K04496; EC 1.1.1.428]
* ctbp1 (142962618): C-terminal binding protein [K04496; EC 1.1.1.428]
* tle3b (142934118): groucho [K04497]
* tle2a (142946499): groucho [K04497]
* tle2b (142946501): groucho [K04497]
* tle3a (142947530): groucho [K04497]
* 142957282: groucho [K04497]
* 142957620: groucho [K04497]
* 142944824: E1A/CREB-binding protein [K04498; EC 2.3.1.48]
* crebbpa (142948396): E1A/CREB-binding protein [K04498; EC 2.3.1.48]
* ep300a (142951602): E1A/CREB-binding protein [K04498; EC 2.3.1.48]
* 142934057: mothers against decapentaplegic homolog 4 [K04501]
* smad4a (142945040): mothers against decapentaplegic homolog 4 [K04501]
* 142957459: mothers against decapentaplegic homolog 4 [K04501]
* smad10a (142965247): mothers against decapentaplegic homolog 4 [K04501]
* 142931849: G1/S-specific cyclin-D1 [K04503]
* ccnd1 (142948787): G1/S-specific cyclin-D1 [K04503]
* ppardb (142953890): peroxisome proliferator-activated receptor delta [K04504]
* psen1 (142968163): presenilin 1 [K04505; EC 3.4.23.-]
* cacybp (142956585): calcyclin binding protein [K04507]
* 142953058: vang-like protein 1 [K04510]
* prickle1a (142948085): prickle [K04511]
* prickle2b (142954807): prickle [K04511]
* 142959189: prickle [K04511]
* 142970907: prickle [K04511]
* daam1b (142942086): dishevelled associated activator of morphogenesis [K04512]
* daam2 (142966270): dishevelled associated activator of morphogenesis [K04512]
* 142966322: dishevelled associated activator of morphogenesis [K04512]
* 142931676: calcium/calmodulin-dependent protein kinase (CaM kinase) II [K04515; EC 2.7.11.17]
* camk2a (142941044): calcium/calmodulin-dependent protein kinase (CaM kinase) II [K04515; EC 2.7.11.17]
* camk2d1 (142946104): calcium/calmodulin-dependent protein kinase (CaM kinase) II [K04515; EC 2.7.11.17]
* camk2d2 (142948198): calcium/calmodulin-dependent protein kinase (CaM kinase) II [K04515; EC 2.7.11.17]
* 142952019: calcium/calmodulin-dependent protein kinase (CaM kinase) II [K04515; EC 2.7.11.17]
* 142964650: calcium/calmodulin-dependent protein kinase (CaM kinase) II [K04515; EC 2.7.11.17]
* camk2b2 (142967569): calcium/calmodulin-dependent protein kinase (CaM kinase) II [K04515; EC 2.7.11.17]
* celsr1a (142970912): cadherin EGF LAG seven-pass G-type receptor 1 [K04600]
* celsr2 (142970470): cadherin EGF LAG seven-pass G-type receptor 2 [K04601]
* celsr3 (142951714): cadherin EGF LAG seven-pass G-type receptor 3 [K04602]
* ror1 (142947023): receptor tyrosine kinase-like orphan receptor 1 [K05122; EC 2.7.10.1]
* ror2 (142935257): receptor tyrosine kinase-like orphan receptor 2 [K05123; EC 2.7.10.1]
* ryk (142935067): RYK receptor-like tyrosine kinase [K05128; EC 2.7.10.1]
* plcb1l (142941824): phosphatidylinositol phospholipase C, beta [K05858; EC 3.1.4.11]
* plcb4b (142942064): phosphatidylinositol phospholipase C, beta [K05858; EC 3.1.4.11]
* plcb3 (142945980): phosphatidylinositol phospholipase C, beta [K05858; EC 3.1.4.11]
* 142964051: phosphatidylinositol phospholipase C, beta [K05858; EC 3.1.4.11]
* plcb2 (142968367): phosphatidylinositol phospholipase C, beta [K05858; EC 3.1.4.11]
* ppp3r1a (142935186): serine/threonine-protein phosphatase 2B regulatory subunit [K06268]
* ppp3r1b (142949859): serine/threonine-protein phosphatase 2B regulatory subunit [K06268]
* rac2 (142940058): Ras-related C3 botulinum toxin substrate 2 [K07860]
* gpc4 (142963211): glypican 4 [K08110]
* lgr6 (142955148): leucine-rich repeat-containing G protein-coupled receptor 6 [K08399]
* csnk1a1 (142950180): casein kinase 1, alpha [K08957; EC 2.7.11.1]
* ccnd2a (142938857): G1/S-specific cyclin-D2 [K10151]
* 142970934: G1/S-specific cyclin-D2 [K10151]
* bambia (142971892): BMP and activin membrane-bound inhibitor [K10162]
* rnf43 (142960359): E3 ubiquitin-protein ligase RNF43 [K15694; EC 2.3.2.27]
* znrf3 (142964400): E3 ubiquitin-protein ligase ZNRF3 [K16273; EC 2.3.2.27]
* nfatc3a (142969833): nuclear factor of activated T-cells, cytoplasmic 3 [K17333]
* nfatc4 (142956571): nuclear factor of activated T-cells, cytoplasmic 4 [K17334]
* rock2a (142967924): Rho-associated protein kinase 2 [K17388; EC 2.7.11.39]
* rspo1 (142965743): R-spondin 1 [K19471]
* invs (142969383): inversin [K19626]
* prkcg (142969279): classical protein kinase C gamma type [K19663; EC 2.7.11.13]
* notum1a (142937449): O-palmitoleoyl-L-serine hydrolase [K19882; EC 3.1.1.98]
* notum1b (142948470): O-palmitoleoyl-L-serine hydrolase [K19882; EC 3.1.1.98]
* ccn4a (142965073): CCN family member 4 [K22471]
* rspo2 (142955177): R-spondin 2 [K23097]
* rspo3 (142938187): R-spondin 3 [K23098]
* cby1 (142951617): protein chibby 1 [K23402]
* ctnnd2b (142935600): catenin delta-2 [K23491]
* ctnnd2a (142937635): catenin delta-2 [K23491]
* smad3a (142934225): mothers against decapentaplegic homolog 3 [K23605]
* smad3b (142947526): mothers against decapentaplegic homolog 3 [K23605]
* frzb (142964151): secreted frizzled-related protein 3 [K25481]
* apcdd1l (142955525): protein APCDD1 [K25812]

Name of this pathway: Wnt signaling pathway - Anarhichas minor (spotted wolffish)
KEGG pathway amir04310
Class: Environmental Information Processing > Signal transduction
